L-lysine biosynthesis via DAP pathway in Methylobacterium symbioticum

Class: Amino-acid biosynthesis. Proteins placed by automatic annotation (unreviewed entries).

Sub-pathway: (S)-tetrahydrodipicolinate from L-aspartate
Step 1 of 4: aspartate kinase (EC 2.7.2.4). Genes: MET9862_04650 (A0A509EI07)
  L-aspartate + ATP = 4-phospho-L-aspartate + ADP [RHEA:23776]
Step 2 of 4: aspartate-semialdehyde dehydrogenase (EC 1.2.1.11). Genes: asd2 (MET9862_03863, A0A509EGF9)
  L-aspartate 4-semialdehyde + phosphate + NADP(+) = 4-phospho-L-aspartate + NADPH + H(+) [RHEA:24284]
Step 3 of 4: 4-hydroxy-tetrahydrodipicolinate synthase (EC 4.3.3.7). Genes: dapA (MET9862_02304, A0A509EC28)
  L-aspartate 4-semialdehyde + pyruvate = (2S,4S)-4-hydroxy-2,3,4,5-tetrahydrodipicolinate + H2O + H(+) [RHEA:34171]
Step 4 of 4: 4-hydroxy-tetrahydrodipicolinate reductase (EC 1.17.1.8). Genes: dapB (MET9862_01606, A0A509EA53)
  (S)-2,3,4,5-tetrahydrodipicolinate + NADP(+) + H2O = (2S,4S)-4-hydroxy-2,3,4,5-tetrahydrodipicolinate + NADPH + H(+) [RHEA:35331]
  (S)-2,3,4,5-tetrahydrodipicolinate + NAD(+) + H2O = (2S,4S)-4-hydroxy-2,3,4,5-tetrahydrodipicolinate + NADH + H(+) [RHEA:35323]

Sub-pathway: LL-2,6-diaminopimelate from (S)-tetrahydrodipicolinate (succinylase route)
Step 1 of 3: 2,3,4,5-tetrahydropyridine-2,6-dicarboxylate N-succinyltransferase (EC 2.3.1.117). Genes: dapD (MET9862_01880, A0A509EAX6)
  (S)-2,3,4,5-tetrahydrodipicolinate + succinyl-CoA + H2O = (S)-2-succinylamino-6-oxoheptanedioate + CoA [RHEA:17325]
Step 3 of 3: succinyl-diaminopimelate desuccinylase (EC 3.5.1.18). Genes: dapE_2 (MET9862_02268, A0A509EBY1)
  N-succinyl-(2S,6S)-2,6-diaminopimelate + H2O = (2S,6S)-2,6-diaminopimelate + succinate [RHEA:22608]

Sub-pathway: DL-2,6-diaminopimelate from LL-2,6-diaminopimelate
Step 1 of 1: diaminopimelate epimerase (EC 5.1.1.7). Genes: dapF (MET9862_03105, A0A509EGB3)
  (2S,6S)-2,6-diaminopimelate = meso-2,6-diaminopimelate [RHEA:15393]

Sub-pathway: L-lysine from DL-2,6-diaminopimelate
Step 1 of 1: diaminopimelate decarboxylase (EC 4.1.1.20). Genes: lysA (MET9862_04564, A0A509EIN8)
  meso-2,6-diaminopimelate + H(+) = L-lysine + CO2 [RHEA:15101]
